Cysteine and methionine metabolism - Macrotis lagotis (bilby)
KEGG pathway mlao00270
Organism: Macrotis lagotis (bilby) (Eukaryotes > Animals > Mammals > other Metatheria)
Derived from the reference map by orthology, which does not show that the pathway is active here.
Only part of this genome's gene assignments is listed here.
Class: Metabolism > Amino acid metabolism

Methionine salvage pathway (module M00034, complete in this genome)
1. L-Methionine => S-Adenosyl-L-methionine. Orthophosphate + Diphosphate + S-Adenosyl-L-methionine <=> ATP + L-Methionine + H2O (R00177, EC 2.5.1.6). Catalysed by S-adenosylmethionine synthetase: MAT2A (141495294), MAT2B (141506059), MAT1A (141520981).
2. S-Adenosyl-L-methionine => S-Adenosylmethioninamine. S-Adenosyl-L-methionine + H+ <=> S-Adenosylmethioninamine + CO2 (R00178, EC 4.1.1.50). Catalysed by S-adenosylmethionine decarboxylase: AMD1 (141487810).
3. S-Adenosylmethioninamine => 5'-Methylthioadenosine. S-Adenosylmethioninamine + Putrescine <=> 5'-Methylthioadenosine + Spermidine (R01920, EC 2.5.1.16). Catalysed by spermidine synthase: SRM (141509156).
4. 5'-Methylthioadenosine => 5-Methylthio-D-ribose. Reaction R01401.
5. 5-Methylthio-D-ribose => S-Methyl-5-thio-D-ribose 1-phosphate. Reaction R04143.
  Alternative to steps 4-5: 5'-Methylthioadenosine => S-Methyl-5-thio-D-ribose 1-phosphate. 5'-Methylthioadenosine + Orthophosphate <=> Adenine + S-Methyl-5-thio-D-ribose 1-phosphate (R01402, EC 2.4.2.28). Catalysed by 5'-methylthioadenosine phosphorylase: MTAP (141502629).
6. S-Methyl-5-thio-D-ribose 1-phosphate <=> S-Methyl-5-thio-D-ribulose 1-phosphate (R04420, EC 5.3.1.23). Catalysed by methylthioribose-1-phosphate isomerase: MRI1 (141500413).
7. S-Methyl-5-thio-D-ribulose 1-phosphate => 2,3-Diketo-5-methylthiopentyl-1-phosphate. S-Methyl-5-thio-D-ribulose 1-phosphate <=> 2,3-Diketo-5-methylthiopentyl-1-phosphate + H2O (R07392, EC 4.2.1.109). Catalysed by methylthioribulose-1-phosphate dehydratase: APIP (141518455).
8. 2,3-Diketo-5-methylthiopentyl-1-phosphate => 2-Hydroxy-3-keto-5-methylthiopentenyl-1-phosphate. Reaction R07393.
9. 2-Hydroxy-3-keto-5-methylthiopentenyl-1-phosphate => 1,2-Dihydroxy-5-(methylthio)pent-1-en-3-one. Reaction R07394.
  Alternative to steps 8-9: 2,3-Diketo-5-methylthiopentyl-1-phosphate => 1,2-Dihydroxy-5-(methylthio)pent-1-en-3-one. 2,3-Diketo-5-methylthiopentyl-1-phosphate + H2O <=> 1,2-Dihydroxy-5-(methylthio)pent-1-en-3-one + Orthophosphate (R07395, EC 3.1.3.77). Catalysed by enolase-phosphatase E1: ENOPH1 (141517487).
10. 1,2-Dihydroxy-5-(methylthio)pent-1-en-3-one => 4-Methylthio-2-oxobutanoic acid. 1,2-Dihydroxy-5-(methylthio)pent-1-en-3-one + Oxygen <=> 4-Methylthio-2-oxobutanoic acid + Formate (R07364, EC 1.13.11.54). Catalysed by 1,2-dihydroxy-3-keto-5-methylthiopentene dioxygenase: ADI1 (141504527).
11. 4-Methylthio-2-oxobutanoic acid => L-Methionine. 4-Methylthio-2-oxobutanoic acid + L-Glutamate <=> L-Methionine + 2-Oxoglutarate (R07396, EC 2.6.1.5). Catalysed by tyrosine aminotransferase: TAT (141497190).

Methionine degradation (module M00035, complete in this genome)
1. L-Methionine => S-Adenosyl-L-methionine. Reaction R00177 (MAT2A, MAT2B, MAT1A), as in step 1 of module M00034.
2. S-Adenosyl-L-methionine => S-Adenosyl-L-homocysteine. S-Adenosyl-L-methionine + DNA cytosine <=> S-Adenosyl-L-homocysteine + 5-Methylcytosine in DNA (R04858, EC 2.1.1.37). Catalysed by DNA (cytosine-5)-methyltransferase 1: 141500272; DNA (cytosine-5)-methyltransferase 3: DNMT3A (141504736).
3. S-Adenosyl-L-homocysteine => L-Homocysteine. S-Adenosyl-L-homocysteine + H2O <=> Adenosine + L-Homocysteine (R00192, EC 3.13.2.1). Catalysed by adenosylhomocysteinase: AHCYL1 (141488362), AHCYL2 (141492954), AHCY (141505873).
4. L-Serine + L-Homocysteine => L-Cystathionine. L-Serine + L-Homocysteine <=> L-Cystathionine + H2O (R01290, EC 4.2.1.22). Catalysed by cystathionine beta-synthase: CBS (141506804).

Further reactions
  L-Cystathionine => L-Homocysteine. L-Cystathionine + H2O <=> L-Homocysteine + Ammonia + Pyruvate (R01286, EC 4.4.1.13). Catalysed by kynurenine---oxoglutarate transaminase / cysteine-S-conjugate beta-lyase / glutamine---phenylpyruvate transaminase: KYAT1 (141505284), KYAT3 (141512646).
  L-Homocysteine => L-Methionine. 5-Methyltetrahydrofolate + L-Homocysteine <=> Tetrahydrofolate + L-Methionine (R00946, EC 2.1.1.13). Catalysed by 5-methyltetrahydrofolate--homocysteine methyltransferase: MTR (141513268).
  L-Cystathionine <=> L-Cysteine. L-Cystathionine + H2O <=> L-Cysteine + Ammonia + 2-Oxobutanoate (R01001, EC 4.4.1.1). Catalysed by cystathionine gamma-lyase: CTH (141512339).
  4-Methylthio-2-oxobutanoic acid => L-Methionine. L-Methionine + H2O + Oxygen <=> 4-Methylthio-2-oxobutanoic acid + Ammonia + Hydrogen peroxide (R00648, EC 1.4.3.2). Catalysed by L-amino-acid oxidase: 141510878.
  S-Adenosyl-L-methionine => S-Adenosyl-L-homocysteine. S-Adenosyl-L-methionine + Glycine <=> S-Adenosyl-L-homocysteine + Sarcosine (R00367, EC 2.1.1.20). Catalysed by glycine N-methyltransferase: GNMT (141523638).
  S-Adenosylmethioninamine => 5'-Methylthioadenosine. S-Adenosylmethioninamine + Spermidine <=> 5'-Methylthioadenosine + Spermine (R02869, EC 2.5.1.22). Catalysed by spermine synthase: SMS (141507003).
  1,2-Dihydroxy-5-(methylthio)pent-1-en-3-one => 3-(Methylthio)propanoate. 1,2-Dihydroxy-5-(methylthio)pent-1-en-3-one + Oxygen <=> 3-(Methylthio)propanoate + Formate + CO (R07363, EC 1.13.11.53). Catalysed by 1,2-dihydroxy-3-keto-5-methylthiopentene dioxygenase: ADI1.
  L-Homocysteine => L-Methionine. Betaine + L-Homocysteine <=> N,N-Dimethylglycine + L-Methionine (R02821, EC 2.1.1.5). Catalysed by betaine-homocysteine S-methyltransferase: 141497999.
  L-Homocysteine => L-Methionine. S-Methyl-L-methionine + L-Homocysteine <=> 2 L-Methionine (R11063, EC 2.1.1.10). Catalysed by homocysteine S-methyltransferase: BHMT2 (141502165).
  2-Oxobutanoate <=> (S)-2-Aminobutanoate. (S)-2-Aminobutanoate + 2-Oxoglutarate <=> 2-Oxobutanoate + L-Glutamate (R10991, EC 2.6.1.42). Catalysed by branched-chain amino acid aminotransferase: BCAT1 (141493220), BCAT2 (141509914).
  (S)-2-Aminobutanoate => gamma-L-Glutamyl-L-2-aminobutyrate. ATP + L-Glutamate + (S)-2-Aminobutanoate <=> ADP + Orthophosphate + gamma-L-Glutamyl-L-2-aminobutyrate (R10993, EC 6.3.2.2). Catalysed by glutamate---cysteine ligase catalytic subunit: GCLC (141523761); glutamate---cysteine ligase regulatory subunit: GCLM (141488251).
  gamma-L-Glutamyl-L-2-aminobutyrate => Ophthalmate. ATP + gamma-L-Glutamyl-L-2-aminobutyrate + Glycine <=> ADP + Orthophosphate + Ophthalmate (R10994, EC 6.3.2.3). Catalysed by glutathione synthase: GSS (141505860).
  2-Oxobutanoate <=> (S)-2-Aminobutanoate. L-Alanine + 2-Oxobutanoate <=> Pyruvate + (S)-2-Aminobutanoate (R10992, EC 2.6.1.44). Catalysed by alanine-glyoxylate transaminase / (R)-3-amino-2-methylpropionate-pyruvate transaminase: AGXT2 (141503212).
  L-Cysteine <=> Pyruvate. L-Cysteine + H2O <=> Hydrogen sulfide + Pyruvate + Ammonia (R00782, EC 4.4.1.1, 4.4.1.13). Catalysed by kynurenine---oxoglutarate transaminase / cysteine-S-conjugate beta-lyase / glutamine---phenylpyruvate transaminase: KYAT1, KYAT3; cystathionine gamma-lyase: CTH.
  L-Cysteine => 3-Sulfino-L-alanine. L-Cysteine + Oxygen <=> 3-Sulfino-L-alanine (R00893, EC 1.13.11.20). Catalysed by cysteine dioxygenase: CDO1 (141503463).
  3-Sulfino-L-alanine => 3-Sulfinylpyruvate. 3-Sulfino-L-alanine + 2-Oxoglutarate <=> 3-Sulfinylpyruvate + L-Glutamate (R02619, EC 2.6.1.1). Catalysed by aspartate aminotransferase, cytoplasmic: GOT1L1 (141514301), 141514983, GOT1 (141521062); aspartate aminotransferase, mitochondrial: GOT2 (141496594), 141497476.
  L-Cysteine <=> Mercaptopyruvate. L-Cysteine + 2-Oxoglutarate <=> Mercaptopyruvate + L-Glutamate (R00895, EC 2.6.1.3). Catalysed by cysteine transaminase: CISD1 (141520622).
  Mercaptopyruvate => 3-Mercaptolactate. 3-Mercaptolactate + NAD+ <=> Mercaptopyruvate + NADH + H+ (R03104, EC 1.1.1.27). Catalysed by L-lactate dehydrogenase: 141511195.
  Mercaptopyruvate => Pyruvate. Mercaptopyruvate + Thioredoxin <=> Hydrogen sulfide + Pyruvate + Thioredoxin disulfide (R03105, EC 2.8.1.2). Catalysed by thiosulfate/3-mercaptopyruvate sulfurtransferase: MPST (141515357), TST (141515358).
  L-Cysteine <=> Mercaptopyruvate. L-Cysteine + 2-Oxoglutarate <=> Mercaptopyruvate + Glutamate (R00896, EC 2.6.1.1). Catalysed by aspartate aminotransferase, cytoplasmic: GOT1L1, 141514983, GOT1; aspartate aminotransferase, mitochondrial: GOT2, 141497476.
  L-Cysteate <=> 3-Sulfopyruvate. L-Cysteate + 2-Oxoglutarate <=> 3-Sulfopyruvate + L-Glutamate (R02433, EC 2.6.1.1). Catalysed by aspartate aminotransferase, cytoplasmic: GOT1L1, 141514983, GOT1; aspartate aminotransferase, mitochondrial: GOT2, 141497476.
  L-Cystine => Thiocysteine. L-Cystine + H2O <=> Pyruvate + Ammonia + Thiocysteine (R02408, EC 4.4.1.1, 4.4.1.13). Catalysed by kynurenine---oxoglutarate transaminase / cysteine-S-conjugate beta-lyase / glutamine---phenylpyruvate transaminase: KYAT1, KYAT3; cystathionine gamma-lyase: CTH.
  L-Serine => Dehydroalanine. L-Serine <=> Dehydroalanine + H2O (R00590, EC 4.3.1.17). Catalysed by L-serine/L-threonine ammonia-lyase: SDS (141501646), SDSL (141501648).
  O-Phospho-L-serine <=> 3-Phosphonooxypyruvate. O-Phospho-L-serine + 2-Oxoglutarate <=> 3-Phosphonooxypyruvate + L-Glutamate (R04173, EC 2.6.1.52). Catalysed by phosphoserine aminotransferase: PSAT1 (141495404).
  3-Phosphonooxypyruvate <=> 3-Phospho-D-glycerate. 3-Phospho-D-glycerate + NAD+ <=> 3-Phosphonooxypyruvate + NADH + H+ (R01513, EC 1.1.1.95). Catalysed by D-3-phosphoglycerate dehydrogenase / 2-oxoglutarate reductase: PHGDH (141488481).
  (2R)-3-Sulfolactate <=> 3-Sulfopyruvate. (2R)-3-Sulfolactate + NAD+ <=> 3-Sulfopyruvate + NADH + H+ (R07136, EC 1.1.1.37). Catalysed by malate dehydrogenase: MDH1 (141502419); malate dehydrogenase: MDH2 (141488951).

Modules complete in this genome
  Methionine degradation (M00035)
  Methionine salvage pathway (M00034)
  Cysteine biosynthesis, homocysteine + serine => cysteine (M00338)
